MapMan bin: Vesicle trafficking > endocytic trafficking > ESCRT-mediated sorting > ESCRT-II complex
Species: Hordeum vulgare
Database: MapMan bin assignment (PLAZA 5.0)
Identifier: 22.4.1.2
Parent bin: Vesicle trafficking > endocytic trafficking > ESCRT-mediated sorting
Child terms with annotated genes: Vesicle trafficking > endocytic trafficking > ESCRT-mediated sorting > ESCRT-II complex > component VPS22 (1); Vesicle trafficking > endocytic trafficking > ESCRT-mediated sorting > ESCRT-II complex > component VPS25 (2); Vesicle trafficking > endocytic trafficking > ESCRT-mediated sorting > ESCRT-II complex > component VPS36 (5)

Vesicle trafficking > endocytic trafficking > ESCRT-mediated sorting > ESCRT-II complex > component VPS22 (1):
Horvu_MOREX_5H01G477400

Vesicle trafficking > endocytic trafficking > ESCRT-mediated sorting > ESCRT-II complex > component VPS25 (2):
Horvu_MOREX_3H01G349800 Horvu_MOREX_3H01G713100

Vesicle trafficking > endocytic trafficking > ESCRT-mediated sorting > ESCRT-II complex > component VPS36 (5):
Horvu_MOREX_2H01G444900 Horvu_MOREX_3H01G529600 Horvu_MOREX_3H01G485200 Horvu_MOREX_7H01G361400 Horvu_MOREX_1H01G554100
